A KEGG organism pathway
Organism: Castor canadensis (American beaver) (Eukaryotes > Animals > Mammals > Rodents)
Genes are placed on KEGG's reference pathway by orthology. The organism may not use every step.

[Reaction sequence 1]
(1) (6Z,9Z,12Z,15Z,18Z,21Z)-Tetracosahexaenoyl-CoA => (2E,6Z,9Z,12Z,15Z,18Z,21Z)-Tetracosaheptaenoyl-CoA. (6Z,9Z,12Z,15Z,18Z,21Z)-Tetracosahexaenoyl-CoA + Oxygen <=> (2E,6Z,9Z,12Z,15Z,18Z,21Z)-Tetracosaheptaenoyl-CoA + Hydrogen peroxide (R07934, EC 1.3.3.6). Catalysed by acyl-CoA oxidase: Acox1 (109683482), Acox3 (109687438).
(2) (2E,6Z,9Z,12Z,15Z,18Z,21Z)-Tetracosaheptaenoyl-CoA => (3R,6Z,9Z,12Z,15Z,18Z,21Z)-3-Hydroxytetracosahexaenoyl-CoA. (3R,6Z,9Z,12Z,15Z,18Z,21Z)-3-Hydroxytetracosahexaenoyl-CoA <=> (2E,6Z,9Z,12Z,15Z,18Z,21Z)-Tetracosaheptaenoyl-CoA + H2O (R07935, EC 4.2.1.119). Catalysed by (3R)-3-hydroxyacyl-CoA dehydrogenase / 3a,7a,12a-trihydroxy-5b-cholest-24-enoyl-CoA hydratase / enoyl-CoA hydratase 2: Hsd17b4 (109674145).
(3) (3R,6Z,9Z,12Z,15Z,18Z,21Z)-3-Hydroxytetracosahexaenoyl-CoA => (6Z,9Z,12Z,15Z,18Z,21Z)-3-Oxotetracosahexaenoyl-CoA. (3R,6Z,9Z,12Z,15Z,18Z,21Z)-3-Hydroxytetracosahexaenoyl-CoA + NAD+ <=> (6Z,9Z,12Z,15Z,18Z,21Z)-3-Oxotetracosahexaenoyl-CoA + NADH + H+ (R07936, EC 1.1.1.-). Catalysed by (3R)-3-hydroxyacyl-CoA dehydrogenase / 3a,7a,12a-trihydroxy-5b-cholest-24-enoyl-CoA hydratase / enoyl-CoA hydratase 2: Hsd17b4.
(4) (6Z,9Z,12Z,15Z,18Z,21Z)-3-Oxotetracosahexaenoyl-CoA => (4Z,7Z,10Z,13Z,16Z,19Z)-Docosahexaenoyl-CoA. (4Z,7Z,10Z,13Z,16Z,19Z)-Docosahexaenoyl-CoA + Acetyl-CoA <=> CoA + (6Z,9Z,12Z,15Z,18Z,21Z)-3-Oxotetracosahexaenoyl-CoA (R07937, EC 2.3.1.16, 2.3.1.176). Catalysed by acetyl-CoA acyltransferase 1: Acaa1 (109684530), 109695737; sterol carrier protein 2: Scp2 (109693360).
(5) New starting compound: (6Z,9Z,12Z,15Z,18Z)-Tetracosapentaenoyl-CoA => (2E,6Z,9Z,12Z,15Z,18Z)-Tetracosahexaenoyl-CoA. (6Z,9Z,12Z,15Z,18Z)-Tetracosapentaenoyl-CoA + Oxygen <=> (2E,6Z,9Z,12Z,15Z,18Z)-Tetracosahexaenoyl-CoA + Hydrogen peroxide (R07950, EC 1.3.3.6). Catalysed by acyl-CoA oxidase: Acox1, Acox3.
(6) (2E,6Z,9Z,12Z,15Z,18Z)-Tetracosahexaenoyl-CoA => (3R,6Z,9Z,12Z,15Z,18Z)-3-Hydroxytetracosapentaenoyl-CoA. (3R,6Z,9Z,12Z,15Z,18Z)-3-Hydroxytetracosapentaenoyl-CoA <=> (2E,6Z,9Z,12Z,15Z,18Z)-Tetracosahexaenoyl-CoA + H2O (R07951, EC 4.2.1.119). Catalysed by (3R)-3-hydroxyacyl-CoA dehydrogenase / 3a,7a,12a-trihydroxy-5b-cholest-24-enoyl-CoA hydratase / enoyl-CoA hydratase 2: Hsd17b4.
(7) (3R,6Z,9Z,12Z,15Z,18Z)-3-Hydroxytetracosapentaenoyl-CoA => (6Z,9Z,12Z,15Z,18Z)-3-Oxotetracosapentaenoyl-CoA. (3R,6Z,9Z,12Z,15Z,18Z)-3-Hydroxytetracosapentaenoyl-CoA + NAD+ <=> (6Z,9Z,12Z,15Z,18Z)-3-Oxotetracosapentaenoyl-CoA + NADH + H+ (R07952, EC 1.1.1.-). Catalysed by (3R)-3-hydroxyacyl-CoA dehydrogenase / 3a,7a,12a-trihydroxy-5b-cholest-24-enoyl-CoA hydratase / enoyl-CoA hydratase 2: Hsd17b4.
(8) (6Z,9Z,12Z,15Z,18Z)-3-Oxotetracosapentaenoyl-CoA => (4Z,7Z,10Z,13Z,16Z)-Docosapentaenoyl-CoA. (4Z,7Z,10Z,13Z,16Z)-Docosapentaenoyl-CoA + Acetyl-CoA <=> CoA + (6Z,9Z,12Z,15Z,18Z)-3-Oxotetracosapentaenoyl-CoA (R07953, EC 2.3.1.16, 2.3.1.176). Catalysed by acetyl-CoA acyltransferase 1: Acaa1, 109695737; sterol carrier protein 2: Scp2.

[Further reactions]
- (4Z,7Z,10Z,13Z,16Z,19Z)-Docosahexaenoyl-CoA => (4Z,7Z,10Z,13Z,16Z,19Z)-Docosahexaenoic acid. (4Z,7Z,10Z,13Z,16Z,19Z)-Docosahexaenoyl-CoA + H2O <=> CoA + (4Z,7Z,10Z,13Z,16Z,19Z)-Docosahexaenoic acid (R08180, EC 3.1.2.2). Catalysed by acyl-coenzyme A thioesterase 1/2/4: 109688392, 109688393, 109688395, 109691363, 109691364.
- Palmitoyl-CoA => Hexadecanoic acid. Palmitoyl-CoA + H2O <=> CoA + Hexadecanoic acid (R01274, EC 3.1.2.2). Catalysed by acyl-coenzyme A thioesterase 1/2/4: 109688392, 109688393, 109688395, 109691363, 109691364; acyl-coenzyme A thioesterase 7: Acot7 (109688362).
- Palmitoyl-CoA => 3-Oxostearoyl-CoA + CO2 + CoA. Malonyl-CoA + Palmitoyl-CoA <=> 3-Oxostearoyl-CoA + CoA + CO2 (R07758, EC 2.3.1.199). Catalysed by elongation of very long chain fatty acids protein 6: Elovl6 (109700926).
- 3-Oxostearoyl-CoA + NADPH + H+ => NADP+ + 3-Hydroxyoctadecanoyl-CoA. 3-Oxostearoyl-CoA + NADPH + H+ <=> 3-Hydroxyoctadecanoyl-CoA + NADP+ (R07759, EC 1.1.1.330). Catalysed by 17beta-estradiol 17-dehydrogenase / very-long-chain 3-oxoacyl-CoA reductase: Hsd17b12 (109700741).
- 3-Hydroxyoctadecanoyl-CoA => (2E)-Octadecenoyl-CoA. 3-Hydroxyoctadecanoyl-CoA <=> (2E)-Octadecenoyl-CoA + H2O (R07760, EC 4.2.1.134). Catalysed by very-long-chain (3R)-3-hydroxyacyl-CoA dehydratase: Hacd3 (109692334), Hacd4 (109697197), Hacd1 (109697405), Hacd2 (109701080).
- NADPH + H+ + (2E)-Octadecenoyl-CoA => Stearoyl-CoA. (2E)-Octadecenoyl-CoA + NADPH + H+ <=> Stearoyl-CoA + NADP+ (R07761, EC 1.3.1.93). Catalysed by very-long-chain enoyl-CoA reductase: Tecr (109686636).
- Stearoyl-CoA => Oleoyl-CoA. Stearoyl-CoA + 2 Ferrocytochrome b5 + Oxygen + 2 H+ <=> Oleoyl-CoA + 2 Ferricytochrome b5 + 2 H2O (R02222, EC 1.14.19.1). Catalysed by stearoyl-CoA desaturase (Delta-9 desaturase): 109680994, Scd (109698140), 109698144, 109702759.
- Oleoyl-CoA => (9Z)-Octadecenoic acid. Oleoyl-CoA + H2O <=> CoA + (9Z)-Octadecenoic acid (R08176, EC 3.1.2.2). Catalysed by acyl-coenzyme A thioesterase 1/2/4: 109688392, 109688393, 109688395, 109691363, 109691364; acyl-coenzyme A thioesterase 7: Acot7.
- Linoleoyl-CoA => gamma-Linolenoyl-CoA. Linoleoyl-CoA + 2 Ferrocytochrome b5 + Oxygen + 2 H+ <=> gamma-Linolenoyl-CoA + 2 Ferricytochrome b5 + 2 H2O (R03814, EC 1.14.19.3). Catalysed by acyl-CoA 6-desaturase (Delta-6 desaturase): Fads2 (109695673).
- gamma-Linolenoyl-CoA => (6Z,9Z,12Z)-Octadecatrienoic acid. gamma-Linolenoyl-CoA + H2O <=> CoA + (6Z,9Z,12Z)-Octadecatrienoic acid (R08181, EC 3.1.2.2). Catalysed by acyl-coenzyme A thioesterase 1/2/4: 109688392, 109688393, 109688395, 109691363, 109691364; acyl-coenzyme A thioesterase 7: Acot7.
- Linoleoyl-CoA => Linoleate. Linoleoyl-CoA + H2O <=> CoA + Linoleate (R08177, EC 3.1.2.2). Catalysed by acyl-coenzyme A thioesterase 1/2/4: 109688392, 109688393, 109688395, 109691363, 109691364; acyl-coenzyme A thioesterase 7: Acot7.
- (9Z,12Z,15Z)-Octadecatrienoyl-CoA => (6Z,9Z,12Z,15Z)-Octadecatetraenoyl-CoA. (9Z,12Z,15Z)-Octadecatrienoyl-CoA + 2 Ferrocytochrome b5 + Oxygen + 2 H+ <=> (6Z,9Z,12Z,15Z)-Octadecatetraenoyl-CoA + 2 Ferricytochrome b5 + 2 H2O (R07933, EC 1.14.19.3). Catalysed by acyl-CoA 6-desaturase (Delta-6 desaturase): Fads2.
- (9Z,12Z,15Z)-Octadecatrienoyl-CoA => (9Z,12Z,15Z)-Octadecatrienoic acid. (9Z,12Z,15Z)-Octadecatrienoyl-CoA + H2O <=> CoA + (9Z,12Z,15Z)-Octadecatrienoic acid (R08178, EC 3.1.2.2). Catalysed by acyl-coenzyme A thioesterase 1/2/4: 109688392, 109688393, 109688395, 109691363, 109691364; acyl-coenzyme A thioesterase 7: Acot7.
- Oleoyl-CoA => (6Z,9Z)-Octadecadienoyl-CoA. Oleoyl-CoA + 2 Ferrocytochrome b5 + Oxygen + 2 H+ <=> (6Z,9Z)-Octadecadienoyl-CoA + 2 Ferricytochrome b5 + 2 H2O (R12167, EC 1.14.19.3). Catalysed by acyl-CoA 6-desaturase (Delta-6 desaturase): Fads2.
- Stearoyl-CoA => Octadecanoic acid. Stearoyl-CoA + H2O <=> CoA + Octadecanoic acid (R08174, EC 3.1.2.2). Catalysed by acyl-coenzyme A thioesterase 1/2/4: 109688392, 109688393, 109688395, 109691363, 109691364; acyl-coenzyme A thioesterase 7: Acot7.
- Eicosanoyl-CoA => Icosanoic acid. Eicosanoyl-CoA + H2O <=> CoA + Icosanoic acid (R08175, EC 3.1.2.2). Catalysed by acyl-coenzyme A thioesterase 1/2/4: 109688392, 109688393, 109688395, 109691363, 109691364.
- (9Z,12Z,15Z,18Z,21Z)-Tetracosapentaenoyl-CoA => (6Z,9Z,12Z,15Z,18Z,21Z)-Tetracosahexaenoyl-CoA. (9Z,12Z,15Z,18Z,21Z)-Tetracosapentaenoyl-CoA + 2 Ferrocytochrome b5 + Oxygen + 2 H+ <=> (6Z,9Z,12Z,15Z,18Z,21Z)-Tetracosahexaenoyl-CoA + 2 Ferricytochrome b5 + 2 H2O (R11110, EC 1.14.19.3). Catalysed by acyl-CoA 6-desaturase (Delta-6 desaturase): Fads2.
- (9Z,12Z,15Z,18Z)-Tetracosatetraenoyl-CoA => (6Z,9Z,12Z,15Z,18Z)-Tetracosapentaenoyl-CoA. (9Z,12Z,15Z,18Z)-Tetracosatetraenoyl-CoA + 2 Ferrocytochrome b5 + Oxygen + 2 H+ <=> (6Z,9Z,12Z,15Z,18Z)-Tetracosapentaenoyl-CoA + 2 Ferricytochrome b5 + 2 H2O (R11111, EC 1.14.19.3). Catalysed by acyl-CoA 6-desaturase (Delta-6 desaturase): Fads2.
- Icosenoyl-CoA => (8Z,11Z)-Icosadienoyl-CoA. Icosenoyl-CoA + 2 Ferrocytochrome b5 + Oxygen + 2 H+ <=> (8Z,11Z)-Icosadienoyl-CoA + 2 Ferricytochrome b5 + 2 H2O (R12168, EC 1.14.19.3). Catalysed by acyl-CoA 6-desaturase (Delta-6 desaturase): Fads2.
- (8Z,11Z)-Icosadienoyl-CoA => (5Z,8Z,11Z)-Icosatrienoyl-CoA. (8Z,11Z)-Icosadienoyl-CoA + 2 Ferrocytochrome b5 + Oxygen + 2 H+ <=> (5Z,8Z,11Z)-Icosatrienoyl-CoA + 2 Ferricytochrome b5 + 2 H2O (R12169, EC 1.14.19.44). Catalysed by acyl-CoA (8-3)-desaturase (Delta-5 desaturase): Fads1 (109685566).
- (11Z,14Z,17Z)-Icosatrienoyl-CoA => (8Z,11Z,14Z,17Z)-Icosatetraenoyl-CoA. (11Z,14Z,17Z)-Icosatrienoyl-CoA + 2 Ferrocytochrome b5 + Oxygen + 2 H+ <=> (8Z,11Z,14Z,17Z)-Icosatetraenoyl-CoA + 2 Ferricytochrome b5 + 2 H2O (R12170, EC 1.14.19.3). Catalysed by acyl-CoA 6-desaturase (Delta-6 desaturase): Fads2.
- (8Z,11Z,14Z,17Z)-Icosatetraenoyl-CoA => (5Z,8Z,11Z,14Z,17Z)-Icosapentaenoyl-CoA. (8Z,11Z,14Z,17Z)-Icosatetraenoyl-CoA + 2 Ferrocytochrome b5 + Oxygen + 2 H+ <=> (5Z,8Z,11Z,14Z,17Z)-Icosapentaenoyl-CoA + 2 Ferricytochrome b5 + 2 H2O (R11060, EC 1.14.19.44). Catalysed by acyl-CoA (8-3)-desaturase (Delta-5 desaturase): Fads1.
- (5Z,8Z,11Z,14Z,17Z)-Icosapentaenoyl-CoA => (5Z,8Z,11Z,14Z,17Z)-Icosapentaenoic acid. (5Z,8Z,11Z,14Z,17Z)-Icosapentaenoyl-CoA + H2O <=> CoA + (5Z,8Z,11Z,14Z,17Z)-Icosapentaenoic acid (R08179, EC 3.1.2.2). Catalysed by acyl-coenzyme A thioesterase 1/2/4: 109688392, 109688393, 109688395, 109691363, 109691364.
- (11Z,14Z)-Icosadienoyl-CoA => 8,11,14-Eicosatrienoyl-CoA. (11Z,14Z)-Icosadienoyl-CoA + 2 Ferrocytochrome b5 + Oxygen + 2 H+ <=> 8,11,14-Eicosatrienoyl-CoA + 2 Ferricytochrome b5 + 2 H2O (R12171, EC 1.14.19.3). Catalysed by acyl-CoA 6-desaturase (Delta-6 desaturase): Fads2.
- 8,11,14-Eicosatrienoyl-CoA => Dihomo-gamma-linolenate. 8,11,14-Eicosatrienoyl-CoA + H2O <=> CoA + Dihomo-gamma-linolenate (R08182, EC 3.1.2.2). Catalysed by acyl-coenzyme A thioesterase 1/2/4: 109688392, 109688393, 109688395, 109691363, 109691364.
- 8,11,14-Eicosatrienoyl-CoA => Arachidonyl-CoA. 8,11,14-Eicosatrienoyl-CoA + 2 Ferrocytochrome b5 + Oxygen + 2 H+ <=> Arachidonyl-CoA + 2 Ferricytochrome b5 + 2 H2O (R11059, EC 1.14.19.44). Catalysed by acyl-CoA (8-3)-desaturase (Delta-5 desaturase): Fads1.
- Arachidonyl-CoA => Arachidonate. Arachidonyl-CoA + H2O <=> CoA + Arachidonate (R08183, EC 3.1.2.2). Catalysed by acyl-coenzyme A thioesterase 1/2/4: 109688392, 109688393, 109688395, 109691363, 109691364.
- Palmitoyl-CoA => Sapienoyl-CoA. Palmitoyl-CoA + 2 Ferrocytochrome b5 + Oxygen + 2 H+ <=> Sapienoyl-CoA + 2 Ferricytochrome b5 + 2 H2O (R12172, EC 1.14.19.3). Catalysed by acyl-CoA 6-desaturase (Delta-6 desaturase): Fads2.
- Palmitoyl-CoA => Palmitoleoyl-CoA. Palmitoyl-CoA + 2 Ferrocytochrome b5 + Oxygen + 2 H+ <=> Palmitoleoyl-CoA + 2 Ferricytochrome b5 + 2 H2O (R12173, EC 1.14.19.1). Catalysed by stearoyl-CoA desaturase (Delta-9 desaturase): 109680994, Scd, 109698144, 109702759.

[Other genes on the map]
- Baat (109696243): bile acid-CoA:amino acid N-acyltransferase [K00659; EC 2.3.1.65, 3.1.2.27, 3.1.2.2]
- Elovl2 (109678157): elongation of very long chain fatty acids protein 2 [K10205; EC 2.3.1.199]
- Elovl5 (109696848): elongation of very long chain fatty acids protein 5 [K10244; EC 2.3.1.199]
- Elovl1 (109694041): elongation of very long chain fatty acids protein 1 [K10247; EC 2.3.1.199]
- Elovl3 (109691307): elongation of very long chain fatty acids protein 3 [K10248; EC 2.3.1.199]
- Elovl4 (109698009): elongation of very long chain fatty acids protein 4 [K10249; EC 2.3.1.199]
- Elovl7 (109702323): elongation of very long chain fatty acids protein 7 [K10250; EC 2.3.1.199]

The pathway described above: Biosynthesis of unsaturated fatty acids - Castor canadensis (American beaver)
KEGG pathway ccan01040
Class: Metabolism > Lipid metabolism

[Modules complete in this genome]
- Fatty acid elongation in endoplasmic reticulum (M00415)
- beta-Oxidation, peroxisome, VLCFA (M00861)
